Metabolic network bigg_iMM1415 of Mus musculus (Mouse): one group of reactions.

- Glycolaldehyde dehydrogenase (GCALDD): NAD(+) + glycolaldehyde + H2O => NADH + 2 H(+) + glycolate [cytoplasm]. Genes: 222 or Aldh1a1 or Aldh1a2 or Aldh1a3 or Aldh3a1 or Aldh3a2 or Aldh3b1 or Aldh7a1 or Aldh9a1
- Glycolaldehyde dehydrogenase, mitochondrial (GCALDDm): NAD(+) + glycolaldehyde + H2O => NADH + 2 H(+) + glycolate [mitochondrion]. Genes: Aldh1b1 or Aldh2 or Aldh4a1 or Aldh6a1 or Aldh18a1 or Aldh5a1
- 3-Methylimidazole acetaldehyde:NAD+ oxidoreductase (MACOXO): NAD(+) + 1-methylimidazole-4-acetaldehyde + H2O => NADH + H(+) + 1-methyl-4-imidazoleacetic acid [cytoplasm]. Genes: 222 or Aldh1a3 or Aldh3a1 or Aldh3b1 or Maob
- Malonate-semialdehyde dehydrogenase (acetylating), mitochondrial (MMTSADm): CoA + NAD(+) + 2-methyl-3-oxopropanoate => NADH + H(+) + (R)-methylmalonyl-CoA [mitochondrion]
- N4 AcetylaminobutanalNAD oxidoreductase (NABTNO): NAD(+) + 4-acetamidobutanal + H2O => NADH + 2 H(+) + 4-acetamidobutanoate [cytoplasm]. Genes: Aldh1a1 or Aldh1a2 or Aldh3a2 or Aldh7a1 or Aldh9a1
- N4-Acetylaminobutanal:NAD+ oxidoreductase (m) (NABTNOm): NAD(+) + 4-acetamidobutanal + H2O => NADH + 2 H(+) + 4-acetamidobutanoate [mitochondrion]. Genes: Aldh1b1 or Aldh2 or Aldh4a1
- 1 pyrroline 5 carboxylate dehydrogenase mitochondrial (P5CDm): (S)-1-pyrroline-5-carboxylate + NAD(+) + 2 H2O => NADH + H(+) + L-glutamate [mitochondrion]. Genes: Aldh4a1
- Pyridoxal dehydrogenase (PYDXDH): pyridoxal + O2 + H2O => 4-pyridoxate + H(+) + H2O2 [cytoplasm]. Genes: Aox1
- Perillyl aldehyde:NAD+ oxidoreductase (PYLALDOX): NAD(+) + (4S)-perillyl aldehyde + H2O => NADH + perillate + H(+) [cytoplasm]. Genes: Aldh1a1 or Aldh1a2 or Aldh3a2 or Aldh7a1 or Aldh9a1
- Perillyl aldehyde:NAD+ oxidoreductase (m) (PYLALDOXm): NAD(+) + (4S)-perillyl aldehyde + H2O => NADH + perillate + H(+) [mitochondrion]. Genes: Aldh1b1 or Aldh2 or Aldh4a1
- Succinate-semialdehyde:NAD+ oxidoreductase, mitochondria (SSALxm): NAD(+) + succinate semialdehyde + H2O => NADH + 2 H(+) + succinate [mitochondrion]. Genes: Aldh5a1
- 4-trimethylaminobutyraldehyde dehydrogenase (TMABADH): NAD(+) + 4-(trimethylamino)butanal + H2O => NADH + 2 H(+) + 4-(trimethylamino)butanoate [cytoplasm]. Genes: Aldh9a1
- D-Glucuronolactone:NAD+ oxidoreductase (GLACO): D-glucurono-3,6-lactone + NAD(+) + 2 H2O => D-glucarate + NADH + 3 H(+) [cytoplasm]. Genes: 222 or Aldh1a1 or Aldh1a2 or Aldh1a3 or Aldh3a1 or Aldh3a2 or Aldh3b1 or Aldh9a1
- D-Glucuronolactone:NAD+ oxidoreductase, mitochondrial (GLACOm): D-glucurono-3,6-lactone + NAD(+) + 2 H2O => D-glucarate + NADH + 3 H(+) [mitochondrion]. Genes: Aldh1b1 or Aldh2 or Aldh4a1
- L 1 pyrroline 3 hydroxy 5 carboxylate dehydrogenase (PHCDm): NAD(+) + (3R,5S)-1-pyrroline-3-hydroxy-5-carboxylate + 2 H2O => NADH + H(+) + (4S)-4-hydroxy-L-glutamate [mitochondrion]. Genes: Aldh4a1
- Retinal dehydrogenase (RADH): NADH + all-trans-retinoate + 2 H(+) <=> all-trans-retinal + NAD(+) + H2O [cytoplasm]
- AAPSAS (AADSACYCL): H(+) + L-1-piperideine-6-carboxylate + H2O => (S)-2-amino-6-oxohexanoate [cytoplasm]
- 5-Hydroxyindoleacetaldehyde:NAD+ oxidoreductase (5HOXINDACTOX): (5-hydroxyindol-3-yl)acetaldehyde + NAD(+) + H2O => NADH + 2 H(+) + (5-hydroxyindol-3-yl)acetate [cytoplasm]. Genes: Aldh1a1 or Aldh1a2 or Aldh3a2 or Aldh7a1 or Aldh9a1
- 5-Hydroxyindoleacetaldehyde:NAD+ oxidoreductase (mito) (5HOXINDACTOXm): (5-hydroxyindol-3-yl)acetaldehyde + NAD(+) + H2O => NADH + 2 H(+) + (5-hydroxyindol-3-yl)acetate [mitochondrion]. Genes: Aldh1b1 or Aldh2 or Aldh4a1
- 5-Hydroxyindoleacetaldehyde:oxygen oxidoreductase (5HOXINDACTO2OX): (5-hydroxyindol-3-yl)acetaldehyde + O2 + H2O => H(+) + (5-hydroxyindol-3-yl)acetate + H2O2 [cytoplasm]. Genes: Aox1
- L-aminoadipate-semialdehyde dehydrogenase (NADH) (AASAD3): (S)-2-amino-6-oxohexanoate + NAD(+) + H2O => NADH + L-2-aminoadipate + 2 H(+) [cytoplasm]
- L-aminoadipate-semialdehyde dehydrogenase (NADH), mitochondrial (AASAD3m): (S)-2-amino-6-oxohexanoate + NAD(+) + H2O => NADH + L-2-aminoadipate + 2 H(+) [mitochondrion]
- Aldehyde dehydrogenase (phenylacetaldehyde, NADP) (ALDD19x_P): NADP(+) + 2-phenylacetaldehyde + H2O => NADPH + 2 H(+) + 2-phenylacetate [cytoplasm]. Genes: 222 or Aldh1a3 or Aldh3a1 or Aldh3b1
- Aldehyde dehydrogenase (phenylacetaldehyde, NAD) (ALDD19xr): NAD(+) + 2-phenylacetaldehyde + H2O => NADH + 2 H(+) + 2-phenylacetate [cytoplasm]. Genes: 222 or Aldh1a3 or Aldh3a1 or Aldh3b1
- Imidazole acetaldeyde dehydrogenase (IMACTD): NAD(+) + imidazole-4-acetaldehyde + H2O => NADH + 2 H(+) + imidazole-4-acetate [cytoplasm]. Genes: Aldh1a1 or Aldh1a2 or Aldh3a2 or Aldh7a1 or Aldh9a1
- Imidazole acetaldeyde dehydrogenase (mito) (IMACTD_m): NAD(+) + imidazole-4-acetaldehyde + H2O => NADH + 2 H(+) + imidazole-4-acetate [mitochondrion]. Genes: Aldh1b1 or Aldh2 or Aldh4a1
- Beta-Aminopropion aldehyde NAD+ oxidoreductase (BAMPPALDOX): NAD(+) + 3-aminopropanal + H2O => NADH + beta-alanine + 2 H(+) [cytoplasm]. Genes: Aldh1a1 or Aldh1a2 or Aldh3a2 or Aldh7a1 or Aldh9a1
- Beta-Aminopropion aldehyde:NAD+ oxidoreductase (m) (BAMPPALDOXm): NAD(+) + 3-aminopropanal + H2O => NADH + beta-alanine + 2 H(+) [mitochondrion]. Genes: Aldh1b1 or Aldh2 or Aldh4a1
- Methylmalonate-semialdehyde dehydrogenase (MMSAD1m): CoA + NAD(+) + 2-methyl-3-oxopropanoate => propanoyl-CoA + NADH + CO2 [mitochondrion]. Genes: Aldh6a1
- Methylmalonate-semialdehyde dehydrogenase (acylating) (MMSAD3m): CoA + NAD(+) + 3-oxopropanoate => acetyl-CoA + NADH + CO2 [mitochondrion]. Genes: Aldh6a1
- 2-Oxobutanoate dehydrogenase, cytosolic (OBDHc): CoA + NAD(+) + 2-oxobutanoate => propanoyl-CoA + NADH + CO2 [cytoplasm]
- 2-oxoisovalerate dehydrogenase (acylating; 4-methyl-2-oxopentaoate), mitochondrial (OIVD1m): CoA + NAD(+) + 4-methyl-2-oxopentanoate => 3-methylbutanoyl-CoA + NADH + CO2 [mitochondrion]. Genes: Dld and Dbt and Bckdhb and Bckdha
- 2-oxoglutarate dehydrogenase (AKGDm): CoA + NAD(+) + 2-oxoglutarate => succinyl-CoA + NADH + CO2 [mitochondrion]. Genes: Dld and Ogdh and Dlst and Pdhx
- Lactaldehyde dehydrogenase (LCADi): NAD(+) + (S)-lactaldehyde + H2O => NADH + (S)-lactate + 2 H(+) [cytoplasm]. Genes: 222 or Aldh1a1 or Aldh1a2 or Aldh1a3 or Aldh3a1 or Aldh3a2 or Aldh3b1 or Aldh7a1 or Aldh9a1
- Lactaldehyde dehydrogenase, mitochondrial (LCADm): NAD(+) + (S)-lactaldehyde + H2O => NADH + (S)-lactate + 2 H(+) [mitochondrion]. Genes: Aldh1b1 or Aldh2 or Aldh4a1 or Aldh6a1 or Aldh18a1 or Aldh5a1
- Lactaldehyde dehydrogenase (LCADi_D): NAD(+) + (R)-lactaldehyde + H2O => NADH + (R)-lactate [cytoplasm]. Genes: 222 or Aldh1a1 or Aldh1a2 or Aldh1a3 or Aldh3a1 or Aldh3a2 or Aldh3b1 or Aldh7a1 or Aldh9a1
- Lactaldehyde dehydrogenase, mitochondrial (LCADi_Dm): NAD(+) + (R)-lactaldehyde + H2O => NADH + (R)-lactate [mitochondrion]. Genes: Aldh1b1 or Aldh2 or Aldh4a1 or Aldh6a1 or Aldh18a1 or Aldh5a1
- Glyceraldehyde-3-phosphate dehydrogenase (GAPD): (2R)-3-phospho-glyceroyl phosphate + NADH + 3 H(+) <=> NAD(+) + glyceraldehyde 3-phosphate + phosphate [cytoplasm]. Genes: Gm13882 or Gapdhs
- Aminomuconate-semialdehyde dehydrogenase (AM6SAD): NAD(+) + 2-aminomuconate 6-semialdehyde + H2O => NADH + (2Z,4E)-2-aminomuconate + 2 H(+) [cytoplasm]
- 2-oxoisovalerate dehydrogenase (acylating; 3-methyl-2-oxopentanoate), mitochondrial (OIVD3m): CoA + 3-methyl-2-oxopentanoate + NAD(+) => NADH + (2S)-2-methylbutanoyl-CoA + CO2 [mitochondrion]. Genes: Dld and Dbt and Bckdhb and Bckdha
- 3-Methoxy-4-hydroxyphenylglycolaldehyde:NAD+ oxidoreductase (3MOX4HOXPGALDOX): NAD(+) + 3-methoxy-4-hydroxyphenylglycolaldehyde + H2O => NADH + vanillylmandelic acid + H(+) [cytoplasm]. Genes: 222 or Aldh1a3 or Aldh3a1 or Aldh3b1
- 3-Methoxy-4-hydroxyphenylglycolaldehyde:NADP+ oxidoreductase (3MOX4HOXPGALDOX_NADP): NADP(+) + 3-methoxy-4-hydroxyphenylglycolaldehyde + H2O <=> NADPH + vanillylmandelic acid + H(+) [cytoplasm]. Genes: 222 or Aldh1a3 or Aldh3a1 or Aldh3b1
- Aldehyde dehydrogenase 3 4 dihydroxyphenylacetaldehyde NAD (34DHALDD): NAD(+) + 3,4-dihydroxyphenylacetaldehyde + H2O => NADH + 2 H(+) + 3,4-dihydroxyphenylacetate [cytoplasm]. Genes: 222 or Aldh1a3 or Aldh3a1 or Aldh3b1
- 34DHPLACOX LPAREN NADP RPAREN (34DHPLACOX_NADP): NADP(+) + 3,4-dihydroxyphenylacetaldehyde + H2O <=> NADPH + 2 H(+) + 3,4-dihydroxyphenylacetate [cytoplasm]. Genes: 222 or Aldh3a1 or Aldh3b1
- 3,4-Dihydroxymandelaldehyde:NAD+ oxidoreductase (34DHXMANDACOX): NAD(+) + (R)-3,4-dihydroxymandelaldehyde + H2O => NADH + 2 H(+) + (R)-3,4-dihydroxymandelate [cytoplasm]. Genes: Aldh1a3 or Aldh3a1 or Aldh3b1
- 3,4-Dihydroxymandelaldehyde:NADP+ oxidoreductase (34DHXMANDACOX_NADP): NADP(+) + (R)-3,4-dihydroxymandelaldehyde + H2O <=> NADPH + 2 H(+) + (R)-3,4-dihydroxymandelate [cytoplasm]. Genes: 222 or Aldh3b1
- 3-Methoxy-4-hydroxyphenylacetaldehyde:NAD+ oxidoreductase (3M4HDXPAC): NADH + 2 H(+) + homovanillate <=> NAD(+) + (4-hydroxy-3-methoxyphenyl)acetaldehyde + H2O [cytoplasm]. Genes: 222 or Aldh1a3 or Aldh3a1 or Aldh3b1
- L 4 hydroxyglutamate semialdehyde dehydrogenase mitochondrial (4HGLSDm): L-4-hydroxyglutamate semialdehyde + NAD(+) + H2O <=> NADH + 2 H(+) + (4S)-4-hydroxy-L-glutamate [mitochondrion]. Genes: Aldh4a1
- 4HOXPACDOX LPAREN NADP RPAREN (4HOXPACDOX_NADP): NADP(+) + (4-hydroxyphenyl)acetaldehyde + H2O <=> NADPH + 2 H(+) + 4-hydroxyphenylacetate [cytoplasm]. Genes: 222 or Aldh1a3 or Aldh3a1 or Aldh3b1
- Aminobutyraldehyde dehydrogenase (ABUTD): NAD(+) + 4-aminobutanal + H2O => NADH + 4-aminobutanoate + 2 H(+) [cytoplasm]. Genes: Aldh9a1
- N acetyl g glutamyl phosphate reductase irreversible mitochondrial (AGPRim): NADPH + N-acetyl-L-glutamyl 5-phosphate + H(+) => N-acetyl-L-glutamate 5-semialdehyde + NADP(+) + phosphate [mitochondrion]. Genes: Aldh18a1
- Aldehyde dehydrogenase (indole-3-acetaldehyde, NAD) (ALDD20x): NAD(+) + indole-3-acetaldehyde + H2O => NADH + 2 H(+) + (indol-3-yl)acetate [cytoplasm]. Genes: Aldh1a1 or Aldh1a2 or Aldh3a2 or Aldh7a1 or Aldh9a1
- Aldehyde dehydrogenase indole 3 acetaldehyde NAD mitochondrial (ALDD20xm): NAD(+) + indole-3-acetaldehyde + H2O => NADH + 2 H(+) + (indol-3-yl)acetate [mitochondrion]. Genes: Aldh1b1 or Aldh2 or Aldh4a1
- Aldehyde dehydrogenase (acetaldehyde, NAD) (ALDD2x): NAD(+) + acetaldehyde + H2O => NADH + 2 H(+) + acetate [cytoplasm]. Genes: 222 or Aldh1a1 or Aldh1a2 or Aldh1a3 or Aldh3a1 or Aldh3a2 or Aldh3b1 or Aldh7a1 or Aldh9a1
- Aldehyde dehydrogenase acetylaldehyde NAD mitochondrial (ALDD2xm): NAD(+) + acetaldehyde + H2O => NADH + 2 H(+) + acetate [mitochondrion]. Genes: Aldh1b1 or Aldh2
- Aldehyde dehydrogenase (acetaldehyde, NADP) (ALDD2y): NADP(+) + acetaldehyde + H2O => NADPH + 2 H(+) + acetate [cytoplasm]. Genes: 222 or Aldh1a2 or Aldh3a1 or Aldh3a2 or Aldh3b1 or Aldh9a1
- Aldose reductase (ALR): NADP(+) + methylglyoxal + H2O => NADPH + 2 H(+) + pyruvate [cytoplasm]. Genes: Akr1b1
- Betaine-aldehyde dehydrogenase (BETALDHx): NAD(+) + betaine aldehyde + H2O => NADH + 2 H(+) + glycine betaine [cytoplasm]. Genes: Aldh9a1
- Betaine-aldehyde dehydrogenase, mitochondrial (BETALDHxm): NAD(+) + betaine aldehyde + H2O => NADH + 2 H(+) + glycine betaine [mitochondrion]
- Glutamate-5-semialdehyde dehydrogenase, mitochondria (G5SDym): L-glutamyl 5-phosphate + NADPH + H(+) => L-glutamate 5-semialdehyde + NADP(+) + phosphate [mitochondrion]. Genes: Aldh18a1

Group: Oxidoreductases: acting on the aldehyde or oxo group of donors (EC 1.2)
